MapMan bin: Protein biosynthesis > aminoacyl-tRNA synthetase activities > phenylalanine-tRNA ligase heterodimer
Species: Chara braunii
Database: MapMan bin assignment (PLAZA 5.0)
Identifier: 17.2.16
Parent bin: Protein biosynthesis > aminoacyl-tRNA synthetase activities
Child terms with annotated genes: Protein biosynthesis > aminoacyl-tRNA synthetase activities > phenylalanine-tRNA ligase heterodimer > subunit alpha (1); Protein biosynthesis > aminoacyl-tRNA synthetase activities > phenylalanine-tRNA ligase heterodimer > subunit beta (1)

Protein biosynthesis > aminoacyl-tRNA synthetase activities > phenylalanine-tRNA ligase heterodimer > subunit alpha (1):
CBR_g23301

Protein biosynthesis > aminoacyl-tRNA synthetase activities > phenylalanine-tRNA ligase heterodimer > subunit beta (1):
CBR_g49053
